Organism: Enterococcus hirae ATCC 9790. Proteins placed by automatic annotation (unreviewed entries).

Sub-pathway: CO(2) and NH(3) from carbamoyl phosphate
Step 1 of 1: carbamate kinase (EC 2.7.2.2). Genes: EHR_10230 (I6SZJ4)
  hydrogencarbonate + NH4(+) + ATP = carbamoyl phosphate + ADP + H2O + H(+) [RHEA:10152]

Pathway: carbamoyl phosphate degradation (metabolic intermediate metabolism) in Enterococcus hirae ATCC 9790.
